Organism: Gossypium hirsutum
Source: MapMan bin assignment (PLAZA 5.0)

Genes assigned to this bin (4):
Gohir.A05G403200, Gohir.A13G020400, Gohir.D13G021000, Gohir.D04G012300

MapMan bin: Secondary metabolism > phenolics > flavonoid biosynthesis > flavanones > chalcone isomerase
Identifier: 9.2.2.3.1
Parent bin: Secondary metabolism > phenolics > flavonoid biosynthesis > flavanones
